Chorismate biosynthesis in Hanseniaspora valbyensis NRRL Y-1626

Class: Metabolic intermediate biosynthesis. Proteins placed by automatic annotation (unreviewed entries).

Sub-pathway: chorismate from D-erythrose 4-phosphate and phosphoenolpyruvate
Step 6 of 7: 3-phosphoshikimate 1-carboxyvinyltransferase (EC 2.5.1.19); 3-dehydroquinate synthase (EC 4.2.3.4); 3-dehydroquinate dehydratase (EC 4.2.1.10); shikimate dehydrogenase (NADP(+)) (EC 1.1.1.25); shikimate kinase (EC 2.7.1.71). Genes: HANVADRAFT_53784 (A0A1B7TA89)
  3-phosphoshikimate + phosphoenolpyruvate = 5-O-(1-carboxyvinyl)-3-phosphoshikimate + phosphate [RHEA:21256]
  7-phospho-2-dehydro-3-deoxy-D-arabino-heptonate = 3-dehydroquinate + phosphate [RHEA:21968]
  3-dehydroquinate = 3-dehydroshikimate + H2O [RHEA:21096]
  shikimate + NADP(+) = 3-dehydroshikimate + NADPH + H(+) [RHEA:17737]
  shikimate + ATP = 3-phosphoshikimate + ADP + H(+) [RHEA:13121]
Step 7 of 7: chorismate synthase (EC 4.2.3.5). Genes: HANVADRAFT_52884 (A0A1B7TDM6)
  5-O-(1-carboxyvinyl)-3-phosphoshikimate = chorismate + phosphate [RHEA:21020]
